A KEGG organism pathway
Organism: Pollutimonas thiosulfatoxidans (Prokaryotes > Bacteria > Betaproteobacteria > Pollutimonas)
Derived from the reference map by orthology, which does not show that the pathway is active here.
Only part of this genome's gene assignments is listed here.

Genes:
CKA81_03005: flagella basal body P-ring formation protein FlgA [K02386]
flgC (CKA81_03015): flagellar basal-body rod protein FlgC [K02388]
flgD (CKA81_03020): flagellar basal-body rod modification protein FlgD [K02389]
flgE (CKA81_03025): flagellar hook protein FlgE [K02390]
flgF (CKA81_03030): flagellar basal-body rod protein FlgF [K02391]
flgG (CKA81_03035): flagellar basal-body rod protein FlgG [K02392]
CKA81_03045: flagellar biosynthesis protein FlgI [K02394]
flgJ (CKA81_03050): peptidoglycan hydrolase FlgJ [K02395]
flgL (CKA81_03060): flagellar hook-associated protein 3 FlgL [K02397]
flgM (CKA81_03000): negative regulator of flagellin synthesis FlgM [K02398]
flhA (CKA81_02985): flagellar biosynthesis protein FlhA [K02400]
fliA (CKA81_03180): RNA polymerase sigma factor FliA [K02405]
CKA81_03140: flagellar M-ring protein FliF [K02409]
CKA81_03135: flagellar motor switch protein FliG [K02410]
CKA81_03130: hypothetical protein [K02411]
fliI (CKA81_03125): flagellar protein export ATPase FliI [K02412; EC 7.4.2.8]
fliJ (CKA81_03120): flagellar protein FliJ [K02413]
fliM (CKA81_03105): flagellar motor switch protein FliM [K02416]
CKA81_03100: flagellar motor switch protein FliN [K02417]
fliO (CKA81_03095): flagellar biosynthetic protein FliO [K02418]
fliP (CKA81_03090): flagellar biosynthetic protein FliP [K02419]
fliQ (CKA81_03085): flagellar biosynthetic protein FliQ [K02420]
fliR (CKA81_03080): flagellar biosynthetic protein FliR [K02421]
fliS (CKA81_03165): flagellar secretion chaperone FliS [K02422]
motA (CKA81_02930): flagellar motor stator protein MotA [K02556]
motB (CKA81_02935): flagellar motor protein MotB [K02557]
CKA81_15590: RNA polymerase factor sigma-54 [K03092]

The pathway described above: Flagellar assembly - Pollutimonas thiosulfatoxidans
KEGG pathway pus02040
Class: Cellular Processes > Cell motility
